Butanoate metabolism - Nonomuraea gerenzanensis
KEGG pathway ngn00650
Organism: Nonomuraea gerenzanensis (Prokaryotes > Bacteria > Actinomycetota > Nonomuraea)
Genes are placed on KEGG's reference pathway by orthology. The organism may not use every step.
Only part of this genome's gene assignments is listed here.
Class: Metabolism > Carbohydrate metabolism

[Reactions]
  Acetyl-CoA <=> Acetoacetyl-CoA. 2 Acetyl-CoA <=> CoA + Acetoacetyl-CoA (R00238, EC 2.3.1.9). Catalysed by acetyl-CoA C-acetyltransferase: LCN96_04410, LCN96_07200, LCN96_09100, LCN96_11000, LCN96_28095, LCN96_45020, LCN96_48485, LCN96_48715, LCN96_50335.
  4-Aminobutanoate <=> Succinate semialdehyde. 4-Aminobutanoate + 2-Oxoglutarate <=> Succinate semialdehyde + L-Glutamate (R01648, EC 2.6.1.19). Catalysed by 4-aminobutyrate aminotransferase / (S)-3-amino-2-methylpropionate transaminase / 5-aminovalerate transaminase: gabT (LCN96_10445).
  Acetoacetate => Acetoacetyl-CoA. ATP + Acetoacetate + CoA <=> AMP + Diphosphate + Acetoacetyl-CoA (R01357, EC 6.2.1.16). Catalysed by acetoacetyl-CoA synthetase: LCN96_06945.
  Succinate <=> Fumarate. Quinone + Succinate <=> Hydroquinone + Fumarate (R02164, EC 1.3.5.1). Catalysed by succinate dehydrogenase flavoprotein subunit: LCN96_32600, LCN96_49815, LCN96_49850; succinate dehydrogenase iron-sulfur subunit: LCN96_49810, LCN96_49855; succinate dehydrogenase cytochrome b subunit: LCN96_49820; succinate dehydrogenase flavoprotein subunit: frdA (LCN96_39825); succinate dehydrogenase iron-sulfur subunit: sdhB (LCN96_39820); succinate dehydrogenase subunit C: LCN96_39815; succinate dehydrogenase subunit D: LCN96_39810.
  (R)-Malate <=> Pyruvate. (R)-Malate + NAD+ <=> Pyruvate + CO2 + NADH + H+ (R00215, EC 1.1.1.83). Catalysed by tartrate dehydrogenase/decarboxylase / D-malate dehydrogenase: LCN96_26095.
  Pyruvate => Acetyl-CoA. Acetyl-CoA + Formate <=> CoA + Pyruvate (R00212, EC 2.3.1.54). Catalysed by formate C-acetyltransferase: pflB (LCN96_45585).
  Pyruvate => (S)-2-Acetolactate. (S)-2-Acetolactate + CO2 <=> 2 Pyruvate (R00226, EC 2.2.1.6). Catalysed by acetolactate synthase I/II/III large subunit: LCN96_34230; acetolactate synthase I/III small subunit: ilvN (LCN96_47950).
  Pyruvate => Acetyl-CoA. 2 Reduced ferredoxin + Acetyl-CoA + CO2 + 2 H+ <=> 2 Oxidized ferredoxin + Pyruvate + CoA (R01196, EC 1.2.7.11). Catalysed by 2-oxoglutarate/2-oxoacid ferredoxin oxidoreductase subunit alpha: LCN96_02670; 2-oxoglutarate/2-oxoacid ferredoxin oxidoreductase subunit beta: LCN96_02665.
  Butanal => Butanoyl-CoA. Butanal + CoA + NAD+ <=> Butanoyl-CoA + NADH + H+ (R01172, EC 1.2.1.10). Catalysed by acetaldehyde dehydrogenase: LCN96_51370.
  Crotonoyl-CoA <=> (S)-3-Hydroxybutanoyl-CoA. (S)-3-Hydroxybutanoyl-CoA <=> Crotonoyl-CoA + H2O (R03026, EC 4.2.1.150). Catalysed by short-chain-enoyl-CoA hydratase: LCN96_33650.
